Organism: Mimulus guttatus
Source: MguttatusCyc enzyme list, placed on PMN pathways by enzyme name (computationally predicted pathway/genome database)

Reactions in order:
1. H+ + H2O + cytidine => uridine + ammonium (EC 3.5.4.5)
   enzyme: cytidine deaminase, encoded by Migut.J00599, Migut.H01162, Migut.H01158
2. uridine + H2O => D-ribofuranose + uracil (EC 3.2.2.3)
   enzyme: uridine nucleosidase, encoded by Migut.J01058
3. 5-phospho-α-D-ribose 1-diphosphate + uracil => diphosphate + UMP (EC 2.4.2.9)
   enzyme: uracil phosphoribosyltransferase, encoded by Migut.M01619, Migut.J00280, Migut.H00023, Migut.J00281, Migut.F00074
4. uridine + ATP => H+ + UMP + ADP (EC 2.7.1.48)
   enzyme: uridine kinase, encoded by Migut.D01479, Migut.E00432, Migut.E00269, Migut.M01619, Migut.H00023, Migut.F00074
   follows step 1
5. cytidine + ATP => CMP + ADP + H+ (EC 2.7.1.48, 2.7.1.213)
   no enzyme is linked to this step in the database
6. ATP + UMP => ADP + UDP (EC 2.7.4.22, 2.7.4.14)
   enzyme: UMP kinase, encoded by Migut.L01743, Migut.B01476, Migut.N01708, Migut.H00746, Migut.F00456
7. ATP + UDP => ADP + UTP (EC 2.7.4.6)
   no enzyme is linked to this step in the database
8. ATP + UTP + L-glutamine + H2O => 2 H+ + ADP + phosphate + CTP + L-glutamate (EC 6.3.4.2)
   enzyme: CTP synthetase, encoded by Migut.D00100, Migut.M02038
9. ATP + CMP <=> ADP + CDP (EC 2.7.4.14, 2.7.4.25)
   enzyme: CMP kinase, encoded by Migut.B01476, Migut.N01708, Migut.F00456
10. ATP + CDP => ADP + CTP (EC 2.7.4.6)
   no enzyme is linked to this step in the database

Genes (19): Migut.J00599, Migut.H01162, Migut.H01158, Migut.J01058, Migut.M01619, Migut.J00280, Migut.H00023, Migut.J00281, Migut.F00074, Migut.D01479, Migut.E00432, Migut.E00269, Migut.L01743, Migut.B01476, Migut.N01708, Migut.H00746, Migut.F00456, Migut.D00100, Migut.M02038

Pathway name: superpathway of pyrimidine ribonucleosides salvage

Identifier: PWY-7196
Pathway class: Pyrimidine Nucleotide Salvage
Sub-pathways: CMP phosphorylation; UTP and CTP de novo biosynthesis; pyrimidine nucleobases salvage I; pyrimidine ribonucleosides salvage I; pyrimidine ribonucleosides salvage II
Linked pathways: cytidine -> transport
Evidence in the reference record: computational

Summary (from the reference record of this pathway):
General Background The essential ribonucleoside triphosphates (UTP and CTP) can be synthesized either de novo (see superpathway of pyrimidine ribonucleotides de novo biosynthesis) or by utilizing free pyrimidine bases (uracil and cytosine) or their nucleosides (uridine and cytidine) by importing them from the environment. Both free bases and nucleosides can be imported into the cell by specialized transporters [PMID 8982282, 22616996, 22857534]. On the other hand, nucleotides (which are phosphorylated) can not be imported due to their negative charge, and thus can not be salvaged from the environment. Salvage is very important for many types of organisms and cells. Studies with the plant Arabidopsis thaliana showed that uracil salvage is necessary for early development [PMID 19563437] and that uridine salvage plays a crucial role in photoassimilate allocation and partioning [PMID 21828290]. The inability to salvage uracil caused a light-dependent dramatic pale-green to albino phenotype, dwarfism and the inability to produce viable progeny in loss-of-function mutants [PMID 19563437]. In mammals it is generally accepted that only the liver and kidney maintain de novo pyrimidine and purine synthesis, and supply other tissues and organs, including the brain, with pyrimidine nucleosides (mainly uridine) and purine nucleosides and bases for nucleotide synthesis [PMID 11782482, 15772079, 16769123]. Any of the pyrimidine bases and pyrimidine nucleosides can in theory serve as a total source of pyrimidine for ribonucleoside triphosphates biosynthesis (and subsequently for deoxyribonucleoside triphosphates synthesis). It is well documented that yeast prefer to salvage nucleobases, while animals prefer the salvage of nucleosides. About This Pathway This superpathway combines multiple routes in which some organisms (including bacteria, yeast and plants) can salvage the pyrimidine ribonucleosides cytidine and uridine and convert them to the ribonucleotide UMP, which can serve as a precursor for the synthesis of all other pyrimidine nucleotides. Since most of the salvage enzymes have higher activity with uridine, most of the available cytidine is coverted to uridine by cytidine deaminase, EC 3.5.4.5, cytidine deaminase. Uridine is then converted to UMP in one of two routes. In the first route, this transformation is achieved in a single step by the enzyme uridine kinase (EC 2.7.1.48). In most organisms this enzyme is also active with cytidine, and thus can form CMP as well (although this has not been shown yet for the plant enzymes). In the second route, uridine is first hydrolyzed to the nucleobase uracil by uridine nucleosidase (EC 3.2.2.3), and the nucleobase is phosphoribosylated to UMP by the enzyme uracil phosphoribosyltransferase (EC 2.4.2.9). Mammals have not been included in this superpathway, since they do not have the enzyme uridine nucleosidase and thus can not convert uridine to uracil. They do utilize a nucleoside kinase-based pathway (see pyrimidine nucleobases salvage I).
